Solute transport > carrier-mediated transport > plastidial nitrite transporter (NITR2)
Coffea canephora, MapMan bin assignment (PLAZA 5.0)

Identifier: 24.2.23
Parent bin: Solute transport > carrier-mediated transport

Genes assigned to this bin (1):
- Cc04_g15610
